Tetrahydrofolate interconversion in Rubripirellula reticaptiva

Class: One-carbon metabolism. Proteins placed by automatic annotation (unreviewed entries).

Member: glycine hydroxymethyltransferase (EC 2.1.2.1). Genes: glyA (Poly59_37940, A0A5C6EL11)
  (6R)-5,10-methylene-5,6,7,8-tetrahydrofolate + glycine + H2O = (6S)-5,6,7,8-tetrahydrofolate + L-serine [RHEA:15481]
Member: methylenetetrahydrofolate reductase (NADH) (EC 1.5.1.54); methylenetetrahydrofolate reductase [NAD(P)H] (EC 1.5.1.20). Genes: metF (Poly59_27030, A0A5C6ERY2)
  (6S)-5-methyl-5,6,7,8-tetrahydrofolate + NAD(+) = (6R)-5,10-methylene-5,6,7,8-tetrahydrofolate + NADH + H(+) [RHEA:19821]
Member: methenyltetrahydrofolate cyclohydrolase (EC 3.5.4.9); methylenetetrahydrofolate dehydrogenase (NADP(+)) (EC 1.5.1.5). Genes: folD (Poly59_24630, A0A5C6F8W4)
  (6R)-5,10-methenyltetrahydrofolate + H2O = (6R)-10-formyltetrahydrofolate + H(+) [RHEA:23700]
  (6R)-5,10-methylene-5,6,7,8-tetrahydrofolate + NADP(+) = (6R)-5,10-methenyltetrahydrofolate + NADPH [RHEA:22812]
